# Cellular respiration > oxidative phosphorylation > NADH dehydrogenase complex > non-core modules > carbonic anhydrase module

Organism: Zea mays
Source: MapMan bin assignment (MapMan store resource 537)

Cellular respiration > oxidative phosphorylation > NADH dehydrogenase complex > non-core modules > carbonic anhydrase module > component CA (3):
LOC100217184, LOC100382844, LOC103634649

Cellular respiration > oxidative phosphorylation > NADH dehydrogenase complex > non-core modules > carbonic anhydrase module > component CAL (4):
- LOC100217184 (Gamma carbonic anhydrase 1 mitochondrial)
- LOC100382844 (Gamma carbonic anhydrase 2 mitochondrial)
- LOC103634649 (gamma carbonic anhydrase 1, mitochondrial-like)
- LOC107548104 (uncharacterized LOC107548104)

Identifier: 2.4.1.4.10
Parent bin: Cellular respiration > oxidative phosphorylation > NADH dehydrogenase complex > non-core modules
Child terms with annotated genes: Cellular respiration > oxidative phosphorylation > NADH dehydrogenase complex > non-core modules > carbonic anhydrase module > component CA (3); Cellular respiration > oxidative phosphorylation > NADH dehydrogenase complex > non-core modules > carbonic anhydrase module > component CAL (4)
